EIF5A hypusination in Panurus biarmicus

Class: Protein modification. Proteins placed by automatic annotation (unreviewed entries).

Member: deoxyhypusine monooxygenase (EC 1.14.99.29). Genes: Dohh (PANBIA_R12342, A0A7K6LZX5)
  [eIF5A protein]-deoxyhypusine + AH2 + O2 = [eIF5A protein]-hypusine + A + H2O [RHEA:14101]
